Retinol dehydrogenase 11 (Retinol dehydrogenase 12, RDH12, UniProt P59837)

Organism: Bos taurus
EC: 1.1.1.-

Reactions catalysed
11-cis-Retinaldehyde + NADP => 11-cis-Retinol + NADPH
Vitamin A + NADP => Retinal + NADPH
9-cis-Retinol + NADP => 9-cis-Retinal + NADPH
9-cis-Retinol + NADP <=> 9-cis-Retinal + NADPH

Function
Exhibits an oxidoreductive catalytic activity towards retinoids. Most efficient as an NADPH-dependent retinal reductase. Displays high activity toward 9-cis and all-trans-retinol. Also involved in the metabolism of short-chain aldehydes. No steroid dehydrogenase activity detected. Might be the key enzyme in the formation of 11-cis-retinal from 11-cis-retinol during regeneration of the cone visual pigments (By similarity).